UDP-alpha-D-glucuronate biosynthesis in Streptomyces xanthii

Class: Nucleotide-sugar biosynthesis. Proteins placed by automatic annotation (unreviewed entries).

Sub-pathway: UDP-alpha-D-glucuronate from UDP-alpha-D-glucose
Step 1 of 1: UDP-glucose 6-dehydrogenase (EC 1.1.1.22). Genes: IAG42_21120 (A0A7H1BAT5), IAG42_32650 (A0A7H1BGN9)
  UDP-alpha-D-glucose + 2 NAD(+) + H2O = UDP-alpha-D-glucuronate + 2 NADH + 3 H(+) [RHEA:23596]
